Organism: Sequoiadendron giganteum
Source: MapMan bin assignment (PLAZA 5.0)

Genes assigned to this bin (1):
- SEGI_40166

MapMan bin: Protein biosynthesis > organelle machinery > plastidial ribosome > large ribosomal subunit proteome > component psRPL35
Identifier: 17.7.2.1.30
Parent bin: Protein biosynthesis > organelle machinery > plastidial ribosome > large ribosomal subunit proteome
